# Protein homeostasis > autophagy > phagophore expansion > ATG12-ATG5-ATG16 conjugation system > ubiquitin-fold protein (ATG12)

Organism: Citrus clementina
Source: MapMan bin assignment (PLAZA 5.0)

Genes assigned to this bin (1):
- LOC18036261 (ubiquitin-like protein ATG12)

Identifier: 19.3.3.3.1
Parent bin: Protein homeostasis > autophagy > phagophore expansion > ATG12-ATG5-ATG16 conjugation system
